L-tryptophan biosynthesis in Coffea canephora

Class: Amino-acid biosynthesis. Proteins placed by automatic annotation (unreviewed entries).

Sub-pathway: L-tryptophan from chorismate
Step 4 of 5: indole-3-glycerol-phosphate synthase (EC 4.1.1.48). Genes: GSCOC_T00037272001 (A0A068UYL0)
  1-(2-carboxyphenylamino)-1-deoxy-D-ribulose 5-phosphate + H(+) = (1S,2R)-1-C-(indol-3-yl)glycerol 3-phosphate + CO2 + H2O [RHEA:23476]
Step 5 of 5: tryptophan synthase (EC 4.2.1.20). Genes: GSCOC_T00029398001 (A0A068TUN9), GSCOC_T00032664001 (A0A068TWH9), GSCOC_T00021061001 (A0A068UDS6)
  (1S,2R)-1-C-(indol-3-yl)glycerol 3-phosphate + L-serine = D-glyceraldehyde 3-phosphate + L-tryptophan + H2O [RHEA:10532]

Not placed at a step:
Other members. Genes: GSCOC_T00028395001 (A0A068UKZ2), GSCOC_T00039174001 (A0A068UZN4), GSCOC_T00039216001 (A0A068V0F6)
